Guanine degradation in Mycoplana dimorpha

Class: Purine metabolism. Proteins placed by automatic annotation (unreviewed entries).

Sub-pathway: xanthine from guanine
Step 1 of 1: guanine deaminase (EC 3.5.4.3). Genes: C7449_107148 (A0A2T5B1A2)
  guanine + H2O + H(+) = xanthine + NH4(+) [RHEA:14665]
